A KEGG organism pathway
Organism: Bacteroides zhangwenhongii (Prokaryotes > Bacteria > Bacteroidota > Bacteroides)
The steps and any description are KEGG's general ones. This genome's genes are matched to them by orthology.
Only part of this genome's gene assignments is listed here.

[Genes]
- ligA (ACNOHN_17450): DNA ligase (NAD+) [K01972; EC 6.5.1.2]
- dnaN (ACNOHN_14530): DNA polymerase III subunit beta [K02338; EC 2.7.7.7]
- ACNOHN_01545: ATP-binding protein [K02341; EC 2.7.7.7]
- mutS (ACNOHN_04585): DNA mismatch repair protein MutS [K03555]
- mutL (ACNOHN_07990): DNA mismatch repair protein MutL [K03572]
- xseA (ACNOHN_08225): exodeoxyribonuclease VII large subunit [K03601; EC 3.1.11.6]
- xseB (ACNOHN_08230): exodeoxyribonuclease VII small subunit [K03602; EC 3.1.11.6]
- recJ (ACNOHN_08395): single-stranded-DNA-specific exonuclease [K07462; EC 3.1.-.-]

This pathway is Mismatch repair - Bacteroides zhangwenhongii.
KEGG pathway bza03430
Class: Genetic Information Processing > Replication and repair
